L-histidine biosynthesis in Alkalilimnicola ehrlichii

Class: Amino-acid biosynthesis. Proteins placed by automatic annotation (unreviewed entries).

Sub-pathway: L-histidine from 5-phospho-alpha-D-ribose 1-diphosphate
Step 1 of 9: ATP phosphoribosyltransferase (EC 2.4.2.17). Genes: hisG (CAL65_08060, A0A3E0X0Q8)
  1-(5-phospho-beta-D-ribosyl)-ATP + diphosphate = 5-phospho-alpha-D-ribose 1-diphosphate + ATP [RHEA:18473]
Step 2 of 9: phosphoribosyl-ATP diphosphatase (EC 3.6.1.31). Genes: hisE (CAL65_20805, A0A3E0WGC6)
  1-(5-phospho-beta-D-ribosyl)-ATP + H2O = 1-(5-phospho-beta-D-ribosyl)-5'-AMP + diphosphate + H(+) [RHEA:22828]
Step 3 of 9: phosphoribosyl-AMP cyclohydrolase (EC 3.5.4.19); phosphoribosyl-ATP diphosphatase (EC 3.6.1.31). Genes: hisI (CAL65_20810, A0A3E0WJ74)
  1-(5-phospho-beta-D-ribosyl)-5'-AMP + H2O = 1-(5-phospho-beta-D-ribosyl)-5-[(5-phospho-beta-D-ribosylamino)methylideneamino]imidazole-4-carboxamide [RHEA:20049]
  1-(5-phospho-beta-D-ribosyl)-ATP + H2O = 1-(5-phospho-beta-D-ribosyl)-5'-AMP + diphosphate + H(+) [RHEA:22828]
Step 4 of 9: 1-(5-phosphoribosyl)-5-[(5-phosphoribosylamino)methylideneamino]imidazole-4-carboxamide isomerase (EC 5.3.1.16). Genes: hisA (CAL65_20820, A0A3E0WGD1)
  1-(5-phospho-beta-D-ribosyl)-5-[(5-phospho-beta-D-ribosylamino)methylideneamino]imidazole-4-carboxamide = 5-[(5-phospho-1-deoxy-D-ribulos-1-ylimino)methylamino]-1-(5-phospho-beta-D-ribosyl)imidazole-4-carboxamide [RHEA:15469]
Step 5 of 9: imidazole glycerol-phosphate synthase (EC 4.3.2.10). Genes: hisF (CAL65_20815, A0A3E0WIM7)
  5-[(5-phospho-1-deoxy-D-ribulos-1-ylimino)methylamino]-1-(5-phospho-beta-D-ribosyl)imidazole-4-carboxamide + L-glutamine = D-erythro-1-(imidazol-4-yl)glycerol 3-phosphate + 5-amino-1-(5-phospho-beta-D-ribosyl)imidazole-4-carboxamide + L-glutamate + H(+) [RHEA:24793]
Step 5 of 9: imidazole glycerol-phosphate synthase (EC 4.3.2.10); glutaminase (EC 3.5.1.2). Genes: hisH (CAL65_20825, A0A3E0WIF5)
  5-[(5-phospho-1-deoxy-D-ribulos-1-ylimino)methylamino]-1-(5-phospho-beta-D-ribosyl)imidazole-4-carboxamide + L-glutamine = D-erythro-1-(imidazol-4-yl)glycerol 3-phosphate + 5-amino-1-(5-phospho-beta-D-ribosyl)imidazole-4-carboxamide + L-glutamate + H(+) [RHEA:24793]
  L-glutamine + H2O = L-glutamate + NH4(+) [RHEA:15889]
Step 7 of 9: histidinol-phosphate transaminase (EC 2.6.1.9). Genes: hisC (CAL65_17275, A0A3E0WMF7), hisC (CAL65_05455, A0A3E0X1C6)
  L-histidinol phosphate + 2-oxoglutarate = 3-(imidazol-4-yl)-2-oxopropyl phosphate + L-glutamate [RHEA:23744]
Step 9 of 9: histidinol dehydrogenase (EC 1.1.1.23). Genes: hisD (CAL65_08065, A0A3E0X128)
  L-histidinol + 2 NAD(+) + H2O = L-histidine + 2 NADH + 3 H(+) [RHEA:20641]

Not placed at a step:
Other members. Genes: hisZ (CAL65_06610, A0A3E0WYE1)
